Organism: Populus trichocarpa
Source: MapMan bin assignment (PLAZA 5.0)

Genes assigned to this bin (2):
- LOC7461759 (DEAD-box ATP-dependent RNA helicase 8)
- LOC7496951 (DEAD-box ATP-dependent RNA helicase 8)

MapMan bin: RNA processing > RNA surveillance > mRNA deadenylation-dependent decay > mRNA helicase (DHH1/DDX6)
Identifier: 16.4.2.6
Parent bin: RNA processing > RNA surveillance > mRNA deadenylation-dependent decay
